# Pag.A14G000361.1.v3.1
Organism: Populus alba x Populus glandulosa

Receptors in cell-cell communication lists:
Pag.A01G000228.2.v3.1: listed by PlantPhoneDB; from orthologs
Pag.A01G000228.3.v3.1: listed by PlantPhoneDB; from orthologs
Pag.A01G000228.4.v3.1: listed by PlantPhoneDB; from orthologs
Pag.A01G000228.5.v3.1: listed by PlantPhoneDB; from orthologs
Pag.A01G000228.6.v3.1: listed by PlantPhoneDB; from orthologs
Pag.A01G001508.1.v3.1: listed by PlantPhoneDB; from orthologs
Pag.A14G000589.1.v3.1: listed by PlantPhoneDB; from orthologs
Pag.A15G000656.1.v3.1: listed by PlantPhoneDB; from orthologs
Pag.B01G001409.1.v3.1: listed by PlantPhoneDB; from orthologs
Pag.B01G001692.2.v3.1: listed by PlantPhoneDB; from orthologs
Pag.B01G001692.3.v3.1: listed by PlantPhoneDB; from orthologs
Pag.B03G001546.1.v3.1: listed by PlantPhoneDB; from orthologs
Pag.B08G001672.3.v3.1: listed by PlantPhoneDB; from orthologs
Pag.B12G001031.1.v3.1: listed by PlantPhoneDB; from orthologs
Pag.B12G001249.1.v3.1: listed by PlantPhoneDB; from orthologs
Pag.B14G000541.10.v3.1: listed by PlantPhoneDB; from orthologs
Pag.B14G000541.6.v3.1: listed by PlantPhoneDB; from orthologs
Pag.B14G000541.7.v3.1: listed by PlantPhoneDB; from orthologs
Pag.B14G000541.8.v3.1: listed by PlantPhoneDB; from orthologs
Pag.B14G000541.9.v3.1: listed by PlantPhoneDB; from orthologs
Pag.B15G000673.1.v3.1: listed by PlantPhoneDB; from orthologs